Purine biosynthesis in Anaeropeptidivorans aminofermentans M39

Genome GCF_940670685.1 (Clostridia); 15 of 20 orthologous groups present.

- PurF, Glutamine phosphoribosylpyrophosphate amidotransferase (COG0034; EC 2.4.2.14): NBX03_RS01995 (WP_250229113.1, 454 aa)
- PurD, Phosphoribosylamine-glycine ligase (COG0151; EC 6.3.4.13): NBX03_RS03255 (WP_250229346.1, 421 aa)
- PurN, Folate-dependent phosphoribosylglycinamide formyltransferase (COG0299; EC 2.1.2.2): NBX03_RS03250 (WP_250229345.1, 205 aa)
- PurL1, Phosphoribosylformylglycinamidine (FGAM) synthase, synthetase domain (COG0046; EC 6.3.5.3): NBX03_RS11450 (WP_250227910.1, 1252 aa)
- PurL2, Phosphoribosylformylglycinamidine (FGAM) synthase, glutamine amidotransferase domain (COG0047; EC 6.3.5.3): NBX03_RS11450 (WP_250227910.1, 1252 aa)
- PurM, Phosphoribosylaminoimidazole (AIR) synthetase (COG0150; EC 6.3.3.1): NBX03_RS03245 (WP_250229344.1, 345 aa)
- PurK, Phosphoribosylaminoimidazole carboxylase (NCAIR synthetase) (COG0026; EC 6.3.4.18): NBX03_RS12220 (WP_250228046.1, 392 aa)
- PurE, Phosphoribosylcarboxyaminoimidazole (NCAIR) mutase (COG0041; EC 5.4.99.18): NBX03_RS12225 (WP_250228047.1, 169 aa)
- PurC, Phosphoribosylaminoimidazole-succinocarboxamide (SAICAR) synthase (COG0152; EC 6.3.2.6): NBX03_RS01990 (WP_250229112.1, 238 aa)
- PurB, Adenylosuccinate lyase (COG0015; EC 4.3.2.2): NBX03_RS02000 (WP_250229114.1, 475 aa)
- PurH, Phosphoribosylaminoimidazolecarboxamide formyltransferase (AICAR transformylase) (COG0138; EC 2.1.2.3): NBX03_RS10145 (WP_250227663.1, 516 aa)
- PurA, Adenylosuccinate synthase (COG0104; EC 6.3.4.4): NBX03_RS04220 (WP_250229509.1, 425 aa)
- GuaB, IMP dehydrogenase/GMP reductase (COG0516; EC 1.1.1.205): NBX03_RS10710 (WP_250227768.1, 484 aa)
- GuaA1, GMP synthase, glutamine amidotransferase domain (COG0518; EC 6.3.5.2): NBX03_RS10715 (WP_250227769.1, 511 aa)
- GuaA2, GMP synthase, PP-ATPase domain/subunit (COG0519; EC 6.3.5.2): NBX03_RS10715 (WP_250227769.1, 511 aa)
Not found in this genome: PurT (COG0027), PurU (COG0788), PurS (COG1828), PurP (COG1759), PurO (COG3363)
